Pathway: Cytoskeleton in muscle cells - Buceros rhinoceros silvestris (rhinoceros hornbill)
KEGG pathway brhi04820
Organism: Buceros rhinoceros silvestris (rhinoceros hornbill) (Eukaryotes > Animals > Birds > other Telluraves)
Projected from a reference pathway through KEGG orthologs, so not all of it need apply to this organism.
Class: Cellular Processes > Cell motility

Genes:
  COL1A2 (104489983): collagen alpha-2(I) chain [K06236]
  COL3A1 (104501184): collagen alpha-1(III) chain [K19720]
  COL5A2 (104489930): collagen alpha-2(V) chain [K19721]
  104494003: collagen alpha-1(V) chain [K19721]
  COL24A1 (104501529): collagen alpha-1(XXIV) chain [K19721]
  COL9A3 (104489862): collagen alpha-3(IX) chain [K08131]
  COL9A2 (104498616): collagen alpha-2(IX) chain [K08131]
  COL9A1 (104499425): collagen alpha-1(IX) chain [K08131]
  DCN (104491350): decorin [K04660]
  104498574: versican core protein-like [K06793]
  COL6A1 (104487909): collagen alpha-1(VI) chain [K06238]
  COL6A3 (104497363): collagen alpha-3(VI) chain [K06238]
  COL6A2 (104501310): collagen alpha-2(VI) chain [K06238]
  THBS1 (104492214): thrombospondin-1 [K16857]
  COMP (104490271): cartilage oligomeric matrix protein [K04659]
  THBS2 (104490660): thrombospondin-2 [K04659]
  104491064: LOW QUALITY PROTEIN: thrombospondin-3-like [K04659]
  FBN1 (104501478): fibrillin-1 [K06825]
  104496943: fibrillin-2 [K23342]
  104499820: fibrillin-2-like [K23342]
  104489176: collagen alpha-2(IV) chain-like [K06237]
  104489503: uncharacterized protein LOC104489503 [K06237]
  COL4A5 (104493855): collagen alpha-5(IV) chain [K06237]
  COL4A1 (104497310): collagen alpha-1(IV) chain [K06237]
  COL4A6 (104498501): collagen alpha-6(IV) chain [K06237]
  COL4A4 (104501948): collagen alpha-4(IV) chain [K06237]
  FBLN2 (104493614): fibulin-2 [K17307]
  FBLN1 (104500778): fibulin-1 isoform X1 [K17307]
  104494385: nidogen-1-like [K06826]
  FN1 (104490692): fibronectin [K05717]
  SDC1 (104501714): syndecan-1 [K06257]
  SDC2 (104492498): syndecan-2 [K16336]
  SDC3 (104502239): syndecan-3 [K16337]
  SDC4 (104502250): syndecan-4 [K16338]
  AGRN (104493019): agrin [K06254]
  104493579: desmocollin-2-like [K07601]
  DSG2 (104498801): desmoglein-2 [K07597]
  DSP (104496131): desmoplakin [K10381]
  VIM (104488426): vimentin [K07606]
  104492579: LOW QUALITY PROTEIN: desmin-like [K07610]
  LAMA2 (104494799): LOW QUALITY PROTEIN: laminin subunit alpha-2 [K05637]
  LAMA1 (104498448): laminin subunit alpha-1 [K05637]
  ITGA1 (104497735): integrin alpha-1 [K06480]
  ITGA2 (104491990): integrin alpha-2 [K06481]
  ITGA6 (104500069): integrin alpha-6 [K06485]
  ITGA8 (104494319): integrin alpha-8 [K06584]
  104490539: integrin alpha-9-like [K06585]
  ITGA11 (104497088): integrin alpha-11 [K06587]
  ITGAV (104499253): integrin alpha-V [K06487]
  ITGB1 (104493445): integrin beta-1 [K05719]
  ITGB3 (104490201): integrin beta-3 [K06493]
  ITGB4 (104499034): integrin beta-4 [K06525]
  ITGB5 (104489919): integrin beta-5 [K06588]
  ITGB6 (104498949): integrin beta-6 [K06589]
  ITGB8 (104490641): integrin beta-8 [K06591]
  104491049: talin-2 [K06271]
  TLN1 (104491574): LOW QUALITY PROTEIN: talin-1 [K06271]
  VCL (104491720): vinculin [K05700]
  104500973: alpha-actinin-2 isoform X1 [K21073]
  104487925: actin, cytoplasmic 2 [K05692]
  104489878: actin, cytoplasmic type 5 isoform X1 [K05692]
  104491435: actin, cytoplasmic 2-like [K05692]
  DAG1 (104492093): dystroglycan [K06265]
  SGCE (104499255): epsilon-sarcoglycan [K27061]
  SGCB (104490536): beta-sarcoglycan [K12566]
  SGCD (104493694): LOW QUALITY PROTEIN: delta-sarcoglycan [K12563]
  104497194: gamma-sarcoglycan-like [K12564]
  SSPN (104495058): LOW QUALITY PROTEIN: sarcospan [K22194]
  104492342: dystrobrevin alpha-like [K26998]
  104500144: dystrobrevin alpha-like [K26998]
  104498165: sodium/potassium-transporting ATPase subunit alpha-1 [K01539; EC 7.2.2.13]
  ATP1B4 (104489194): protein ATP1B4 [K01540]
  ATP1B1 (104490135): sodium/potassium-transporting ATPase subunit beta-1 [K01540]
  ATP1B3 (104496891): sodium/potassium-transporting ATPase subunit beta-3 [K01540]
  ANK3 (104498075): ankyrin-3 [K09259]
  SPTAN1 (104501531): spectrin alpha chain, non-erythrocytic 1 isoform X1 [K06114]
  SPTBN5 (104490922): spectrin beta chain, non-erythrocytic 5 [K06115]
  104500641: spectrin beta chain, non-erythrocytic 1 [K06115]
  CSRP1 (104495159): cysteine and glycine-rich protein 1 isoform X1 [K09377]
  CSRP2 (104497385): cysteine and glycine-rich protein 2 isoform X1 [K09377]
  CSRP3 (104499618): cysteine and glycine-rich protein 3 [K09377]
  104488909: myosin heavy chain, cardiac muscle isoform [K24220]
  104491993: myosin-3-like [K24220]
  104495289: myosin-7B-like [K24220]
  104501201: myosin heavy chain, skeletal muscle, adult-like [K24220]
  104490205: myosin-6 [K17751]
  104491658: LOW QUALITY PROTEIN: myosin-9-like [K10352]
  MYH11 (104498071): myosin-11 isoform X1 [K10352]
  MYH10 (104500038): myosin-10 [K10352]
  MYL1 (104501546): myosin light chain 1/3, skeletal muscle isoform isoform X1 [K05738]
  104495658: myosin light chain 1, cardiac muscle [K12749]
  MYL4 (104490791): myosin light chain 4 [K12750]
  104494937: myosin regulatory light chain 2A, cardiac muscle isoform [K10351]
  104489945: myosin regulatory light polypeptide 9-like [K12755]
  104491333: LOW QUALITY PROTEIN: myosin-binding protein C, slow-type-like [K12557]
  MYBPC3 (104488066): myosin-binding protein C, cardiac-type [K12568]
  MYBPH (104493415): myosin-binding protein H [K24494]
  104488844: actin, alpha skeletal muscle [K10354]
  104502241: actin, alpha cardiac muscle 1-like [K12314]
  TNNC1 (104499767): troponin C, slow skeletal and cardiac muscles isoform X1 [K05865]
  TNNI1 (104492365): troponin I, slow skeletal muscle isoform X1 [K10371]
  TNNI2 (104491336): troponin I, fast skeletal muscle isoform X1 [K12043]
  TNNT3 (104488545): troponin T, fast skeletal muscle [K12046]
  TNNT2 (104502105): troponin T, cardiac muscle [K12045]
  104502037: tropomyosin alpha-3 chain [K10373]
  104495126: tropomyosin beta chain-like [K10374]
  104489590: tropomyosin alpha-3 chain [K09290]
  104500985: tropomyosin beta chain-like [K09290]
  104489620: tropomyosin alpha-1 chain-like [K10375]
  TTN (104495360): titin [K12567; EC 2.7.11.1]
  MYOT (104490370): myotilin [K19875]
  SYNPO2 (104501443): synaptopodin-2 [K24066]
  NEBL (104492831): nebulette [K25865]
  MYOZ3 (104491204): myozenin-3 [K26050]
  MYOZ1 (104496041): myozenin-1 isoform X1 [K26050]
  MYOZ2 (104501441): myozenin-2 [K26050]
  PDLIM4 (104496794): PDZ and LIM domain protein 4 [K23353]
  104496850: PDZ and LIM domain protein 1-like [K23353]
  PDLIM3 (104501304): PDZ and LIM domain protein 3 isoform X1 [K23353]
  104490745: F-actin-capping protein subunit alpha-1 [K10364]
  104501199: F-actin-capping protein subunit alpha-2-like [K10364]
  CAPZB (104497970): F-actin-capping protein subunit beta isoform X1 [K10365]
  104499569: xin actin-binding repeat-containing protein 1-like [K27381]
  NRAP (104497055): nebulin-related-anchoring protein [K24421]
  MYPN (104495787): myopalladin [K22028]
  PDLIM5 (104497433): PDZ and LIM domain protein 5 [K19867]
  PDLIM7 (104500099): PDZ and LIM domain protein 7 [K19867]
  LDB3 (104501440): LIM domain-binding protein 3 [K19867]
  TMOD3 (104488566): tropomodulin-3 [K10370]
  TMOD1 (104495844): tropomodulin-1 [K10370]
  TMOD2 (104502258): tropomodulin-2 isoform X1 [K10370]
  ZYX (104490990): zyxin [K06273]
  FHL1 (104488114): four and a half LIM domains protein 1 isoform X1 [K14365]
  FHL2 (104492885): four and a half LIM domains protein 2 [K14380]
  FHL3 (104498284): four and a half LIM domains protein 3 [K24414]
  104501403: uncharacterized protein C10orf71 homolog [K28413]
  LMOD1 (104497155): leiomodin-1 [K22030]
  LMOD2 (104497680): leiomodin-2 isoform X1 [K22030]
  LMOD3 (104498240): leiomodin-3 [K22030]
  ANKRD1 (104502176): ankyrin repeat domain-containing protein 1 [K21433]
  ANKRD2 (104502292): LOW QUALITY PROTEIN: ankyrin repeat domain-containing protein 2 [K21434]
  FMNL2 (104494344): formin-like protein 2 [K23957]
  DAAM1 (104499544): disheveled-associated activator of morphogenesis 1 [K04512]
  DIAPH2 (104498125): protein diaphanous homolog 2 [K05741]
  DIAPH3 (104501131): protein diaphanous homolog 3 [K05745]
  MYOM1 (104490244): myomesin-1 [K24495]
  MYOM2 (104490983): myomesin-2 [K24495]
  104493697: myomesin-3-like [K24495]
  ENO2 (104490015): gamma-enolase isoform X1 [K01689; EC 4.2.1.11]
  104500304: alpha-enolase isoform X1 [K01689; EC 4.2.1.11]
  104501227: ankyrin-2-like [K09255]
  TRIM55 (104494698): tripartite motif-containing protein 55 [K10654]
  104491321: E3 ubiquitin-protein ligase TRIM63-like [K10655; EC 2.3.2.27]
  AMPD3 (104498713): AMP deaminase 3 [K01490; EC 3.5.4.6]
  AMPD1 (104499024): AMP deaminase 1 [K01490; EC 3.5.4.6]
  CAPN3 (104492893): calpain-3 [K08573; EC 3.4.22.54]
  SYNE3 (104492106): nesprin-3 [K21761]
  SYNE1 (104495017): nesprin-1 [K19326]
  104497249: nesprin-2-like [K19346]
  SUN2 (104494287): SUN domain-containing protein 2 [K19347]
  SUN1 (104499351): SUN domain-containing protein 1 [K19347]
  TMEM43 (104490469): transmembrane protein 43 [K27488]
  LBR (104500354): lamin-B receptor [K19532; EC 1.3.1.70]
  104489653: lamin-L(III)-like [K07611]
  LMNB2 (104490597): lamin-B2 [K07611]
  104492532: lamin-B1-like [K07611]
